One subsystem of EMBL GEMs Syntrophobacter fumaroxidans MPOB, a genome-scale metabolic model of Syntrophobacter fumaroxidans MPOB: 22 reactions and 34 genes.
The model file names no subsystems; reactions are grouped by the subsystem or pathway that their identifiers have in BiGG, VMH, KEGG or MetaCyc, so a group may be only a fragment of its pathway.

- D-Erythrose 4-phosphate + H2O + Phosphoenolpyruvate -> 2-Dehydro-3-deoxy-D-arabino-heptonate 7-phosphate + Phosphate in the cytosol. 3-deoxy-D-arabino-heptulosonate 7-phosphate synthetase (EC 2.5.1.54), encoded by WP_011698634.1 or WP_011700519.1 or WP_011700559.1.
- 2-Dehydro-3-deoxy-D-arabino-heptonate 7-phosphate -> 3-Dehydroquinate + Phosphate in the cytosol. 3-dehydroquinate synthase (EC 4.2.3.4), encoded by WP_011699341.1.
- 3-Dehydroquinate -> 3-Dehydroshikimate + H2O in the cytosol. 3-dehydroquinate dehydratase, irreversible (EC 4.2.1.10), encoded by WP_011699567.1.
- 3-Dehydroshikimate + H+ + NADPH <-> NADP+ + Shikimate in the cytosol. Shikimate dehydrogenase (EC 1.1.1.282), encoded by WP_011699566.1.
- ATP + Shikimate -> ADP + H+ + Shikimate 5-phosphate in the cytosol. Shikimate kinase (EC 2.7.1.71), encoded by WP_083763997.1.
- Phosphoenolpyruvate + Shikimate 5-phosphate <-> 5-O-(1-Carboxyvinyl)-3-phosphoshikimate + Phosphate in the cytosol. 3-phosphoshikimate 1-carboxyvinyltransferase (EC 2.5.1.19), encoded by WP_011699565.1.
- 5-O-(1-Carboxyvinyl)-3-phosphoshikimate -> Chorismate + Phosphate in the cytosol. Chorismate synthase (EC 4.2.3.5), encoded by WP_011696917.1.
- Chorismate + L-Glutamine -> Anthranilate + L-Glutamate + H+ + Pyruvate in the cytosol. Anthranilate synthase (EC 4.1.3.27), encoded by WP_011698632.1 or (WP_011698632.1 and WP_011698633.1).
- Anthranilate + 5-Phospho-alpha-D-ribose 1-diphosphate -> Diphosphate + N-(5-Phospho-D-ribosyl)anthranilate in the cytosol. Anthranilate phosphoribosyltransferase (EC 2.4.2.18), encoded by WP_011697640.1 or WP_011698631.1 or WP_011698632.1.
- N-(5-Phospho-D-ribosyl)anthranilate -> 1-(2-Carboxyphenylamino)-1-deoxy-D-ribulose 5-phosphate in the cytosol. Phosphoribosylanthranilate isomerase (irreversible) (EC 5.3.1.24), encoded by WP_083764192.1.
- 1-(2-Carboxyphenylamino)-1-deoxy-D-ribulose 5-phosphate + H+ -> C'-(3-Indolyl)-glycerol 3-phosphate + CO2 + H2O in the cytosol. Indole-3-glycerol-phosphate synthase (EC 4.1.1.48), encoded by WP_011698630.1.
- C'-(3-Indolyl)-glycerol 3-phosphate + L-Serine -> Glyceraldehyde 3-phosphate + H2O + L-Tryptophan in the cytosol. Tryptophan synthase (indoleglycerol phosphate) (EC 4.2.1.20), encoded by WP_011698627.1 or (WP_011698627.1 and WP_011698628.1) or (WP_011698627.1 and WP_011699253.1).
- C'-(3-Indolyl)-glycerol 3-phosphate -> Glyceraldehyde 3-phosphate + Indole in the cytosol. Tryptophan synthase (indoleglycerol phosphate) (EC 4.2.1.20), encoded by WP_011698627.1.
- Indole + L-Serine -> H2O + L-Tryptophan in the cytosol. Tryptophan synthase (indole) (EC 4.2.1.20), encoded by WP_011698628.1 or WP_011699253.1.
- 2-Oxoglutarate + L-Phenylalanine <-> L-Glutamate + Phenylpyruvate in the cytosol. Phenylalanine transaminase (EC 2.6.1.9), encoded by WP_011696930.1 or WP_011698035.1 or WP_011698522.1 or WP_011698968.1 or WP_011700365.1 or WP_011700683.1.
- 2-Oxoglutarate + L-Tyrosine <-> 3-(4-Hydroxyphenyl)pyruvate + L-Glutamate in the cytosol. Tyrosine transaminase (EC 2.6.1.1, 2.6.1.5, 2.6.1.57), encoded by WP_011696930.1 or WP_011698035.1 or WP_011698522.1 or WP_011698968.1 or WP_011700365.1 or WP_011700683.1.
- 3-(4-Hydroxyphenyl)pyruvate + CoA + Ferredoxin (oxidized form 4:2) <-> CO2 + H+ + 4 Hydroxyphenylacetyl CoA C29H42N7O18P3S + Ferredoxin (reduced form 4:2) in the cytosol. Indolepyruvate ferredoxin oxidoreductase (hydroxyphenylpyvurate), encoded by (WP_011697259.1 and WP_011697260.1) or (WP_011697786.1 and WP_011700854.1) or (WP_011697173.1 and WP_011697174.1 and WP_011697175.1 and WP_011699935.1).
- CoA + Phenylpyruvate + Ferredoxin (oxidized form 4:2) <-> CO2 + H+ + Phenylacetyl-CoA + Ferredoxin (reduced form 4:2) in the cytosol. Indolepyruvate ferredoxin oxidoreductase (phenylpyvurate), encoded by (WP_011697259.1 and WP_011697260.1) or (WP_011697786.1 and WP_011700854.1) or (WP_011697173.1 and WP_011697174.1 and WP_011697175.1 and WP_011699935.1).
- CoA + Indolepyruvate + Ferredoxin (oxidized form 4:2) <-> CO2 + H+ + Ferredoxin (reduced form 4:2) + S-2-(indol-3-yl)acetyl-CoA in the cytosol. Indolepyruvate ferredoxin oxidoreductase, encoded by (WP_011697259.1 and WP_011697260.1) or (WP_011697786.1 and WP_011700854.1) or (WP_011697173.1 and WP_011697174.1 and WP_011697175.1 and WP_011699935.1).
- Chorismate -> Prephenate in the cytosol. Chorismate mutase (EC 5.4.99.5), encoded by WP_011700519.1 or WP_083764072.1.
- NAD+ + Prephenate -> 3-(4-Hydroxyphenyl)pyruvate + CO2 + NADH in the cytosol. Prephenate dehydrogenase (EC 1.3.1.12), encoded by WP_049766436.1.
- H+ + Prephenate -> CO2 + H2O + Phenylpyruvate in the cytosol. Prephenate dehydratase (EC 4.2.1.91), encoded by WP_083764072.1.

Genes: WP_011697640.1, WP_011698631.1, WP_011698632.1, WP_011698633.1, WP_011700519.1, WP_083764072.1, WP_011696917.1, WP_011698634.1, WP_011700559.1, WP_011699341.1, WP_011699567.1, WP_011698630.1, WP_011697259.1, WP_011697260.1, WP_011697786.1, WP_011700854.1, WP_011697173.1, WP_011697174.1, WP_011697175.1, WP_011699935.1, WP_011696930.1, WP_011698035.1, WP_011698522.1, WP_011698968.1, WP_011700365.1, WP_011700683.1, WP_049766436.1, WP_083764192.1, WP_011699565.1, WP_011699566.1, WP_083763997.1, WP_011698627.1, WP_011698628.1, WP_011699253.1

Subsystem: Tyrosine, Tryptophan, and Phenylalanine Metabolism